MapMan bin: Cell cycle organisation > cytokinesis > preprophase microtubule organization > TON1-TRM-PP2A (TTP) preprophase band formation complex > scaffolding component PP2A-phosphatase
Species: Triticum dicoccoides
Database: MapMan bin assignment (PLAZA 5.0)
Identifier: 13.4.1.2.4
Parent bin: Cell cycle organisation > cytokinesis > preprophase microtubule organization > TON1-TRM-PP2A (TTP) preprophase band formation complex

Genes assigned to this bin (2):
- LOC119308675 (serine/threonine-protein phosphatase 2A 65 kDa regulatory subunit A)
- LOC119301141 (serine/threonine-protein phosphatase 2A 65 kDa regulatory subunit A)
